Protein neddylation in Scedosporium apiospermum

Class: Protein modification. Proteins placed by automatic annotation (unreviewed entries).

Other members. Genes: SAPIO_CDS9301 (A0A084FXL8), SAPIO_CDS3592 (A0A084GB51)
